MapMan bin: Protein modification > phosphorylation > TKL protein kinase superfamily > URK kinase families > protein kinase (URK-3)
Species: Oropetium thomaeum
Database: MapMan bin assignment (PLAZA 5.0)
Identifier: 18.4.1.29.3
Parent bin: Protein modification > phosphorylation > TKL protein kinase superfamily > URK kinase families

Genes assigned to this bin (1):
- Ot_Chr6_g01479
